L-valine biosynthesis in Microbacterium paludicola

Class: Amino-acid biosynthesis. Proteins placed by automatic annotation (unreviewed entries).

Sub-pathway: L-valine from pyruvate
Step 1 of 4: acetolactate synthase (EC 2.2.1.6). Genes: ilvN (E4U02_04130, A0A4Y9FX97), E4U02_04125 (A0A4Y9FYX2)
  2 pyruvate + H(+) = (2S)-2-acetolactate + CO2 [RHEA:25249]
Step 2 of 4: ketol-acid reductoisomerase (NADP(+)) (EC 1.1.1.86); ketol-acid reductoisomerase [NAD(P)(+)] (EC 1.1.1.383). Genes: ilvC (E4U02_04135, A0A4Y9FYA2)
  (2R)-2,3-dihydroxy-3-methylbutanoate + NADP(+) = (2S)-2-acetolactate + NADPH + H(+) [RHEA:22068]
  (2R,3R)-2,3-dihydroxy-3-methylpentanoate + NADP(+) = (S)-2-ethyl-2-hydroxy-3-oxobutanoate + NADPH + H(+) [RHEA:13493]
Step 3 of 4: dihydroxy-acid dehydratase (EC 4.2.1.9). Genes: ilvD (E4U02_04120, A0A4Y9FZS7)
  (2R,3R)-2,3-dihydroxy-3-methylpentanoate = (S)-3-methyl-2-oxopentanoate + H2O [RHEA:27694]
  (2R)-2,3-dihydroxy-3-methylbutanoate = 3-methyl-2-oxobutanoate + H2O [RHEA:24809]
Step 4 of 4: branched-chain-amino-acid transaminase (EC 2.6.1.42). Genes: E4U02_12870 (A0A4Y9FUB5)
  L-leucine + 2-oxoglutarate = 4-methyl-2-oxopentanoate + L-glutamate [RHEA:18321]
  L-isoleucine + 2-oxoglutarate = (S)-3-methyl-2-oxopentanoate + L-glutamate [RHEA:24801]
  L-valine + 2-oxoglutarate = 3-methyl-2-oxobutanoate + L-glutamate [RHEA:24813]
